Pathway: Glycerolipid metabolism - Pseudomonas tensinigenes
KEGG pathway ptz00561
Organism: Pseudomonas tensinigenes (Prokaryotes > Bacteria > other Gammaproteobacteria > Pseudomonas)
Derived from the reference map by orthology, which does not show that the pathway is active here.
Class: Metabolism > Lipid metabolism

[Acylglycerol degradation (module M00098, partly present)]
1) Triacylglycerol => 1,2-Diacyl-sn-glycerol. Triacylglycerol + H2O <=> 1,2-Diacyl-sn-glycerol + Fatty acid (R02250, EC 3.1.1.3). Catalysed by triacylglycerol lipase: HU718_003910, HU718_013900.
2) 1,2-Diacyl-sn-glycerol => 1-Acylglycerol. 1,2-Diacyl-sn-glycerol + H2O <=> 1-Acylglycerol + Fatty acid (R02687, EC 3.1.1.3). Catalysed by triacylglycerol lipase: HU718_003910, HU718_013900.
3) 1-Acylglycerol => Glycerol. Reaction R01351. No gene is listed for this step.

[Further reactions]
sn-Glycerol 3-phosphate => 1-Acyl-sn-glycerol 3-phosphate. sn-Glycerol 3-phosphate + Acyl-CoA <=> 1-Acyl-sn-glycerol 3-phosphate + CoA (R00851, EC 2.3.1.15). Catalysed by glycerol-3-phosphate O-acyltransferase: plsB (HU718_006540).
1-Acyl-sn-glycerol 3-phosphate => Phosphatidate. Phosphatidate + CoA <=> 1-Acyl-sn-glycerol 3-phosphate + Acyl-CoA (R02241, EC 2.3.1.51). Catalysed by 1-acyl-sn-glycerol-3-phosphate acyltransferase: HU718_001080, HU718_009980.
Glycerol => sn-Glycerol 3-phosphate. ATP + Glycerol <=> ADP + sn-Glycerol 3-phosphate (R00847, EC 2.7.1.30). Catalysed by glycerol kinase: glpK (HU718_024460).
Acyl phosphate + sn-Glycerol 3-phosphate => 1-Acyl-sn-glycerol 3-phosphate. Acyl phosphate + sn-Glycerol 3-phosphate <=> 1-Acyl-sn-glycerol 3-phosphate + Orthophosphate (R12241, EC 2.3.1.275). Catalysed by acyl phosphate:glycerol-3-phosphate acyltransferase: plsY (HU718_027755).
1,2-Diacyl-sn-glycerol => Phosphatidate. ATP + 1,2-Diacyl-sn-glycerol <=> ADP + Phosphatidate (R02240, EC 2.7.1.107). Catalysed by diacylglycerol kinase (ATP): HU718_007075.
D-Glyceraldehyde <=> D-Glycerate. D-Glyceraldehyde + NAD+ + H2O <=> D-Glycerate + NADH + H+ (R01752, EC 1.2.1.3). Catalysed by aldehyde dehydrogenase (NAD+): HU718_015140, HU718_017755.
D-Glycerate => 2-Phospho-D-glycerate. D-Glycerate + ATP <=> 2-Phospho-D-glycerate + ADP (R08572, EC 2.7.1.165). Catalysed by glycerate 2-kinase: HU718_014225; glycerate 2-kinase: HU718_009200.
Glycerol <=> D-Glyceraldehyde. Glycerol + NADP+ <=> D-Glyceraldehyde + NADPH + H+ (R01041, EC 1.1.1.2). Catalysed by alcohol dehydrogenase (NADP+): HU718_017620, HU718_022160.
Acyl-[acyl-carrier protein] => Acyl phosphate. Acyl-[acyl-carrier protein] + Orthophosphate <=> Acyl phosphate + Acyl-carrier protein (R12240, EC 2.3.1.274). Catalysed by phosphate acyltransferase: plsX (HU718_022370).

[Compounds on the reference map, across all species]
UDP-glucose; Acyl-CoA; sn-Glycerol 3-phosphate; D-Glucose 1-phosphate; Glycerone phosphate; Glycerol; Fatty acid; Acyl-[acyl-carrier protein]; Glycerone; 3-Phospho-D-glycerate; D-Glycerate; Phosphatidate; Triacylglycerol; D-Glyceraldehyde; 2-Phospho-D-glycerate; 1,2-Diacyl-sn-glycerol; 1-Acyl-sn-glycerol 3-phosphate; 3-Hydroxypropanal; 1-Acylglycerol; Acyl phosphate; Propane-1,3-diol; 1,2-Diacyl-3-beta-D-galactosyl-sn-glycerol; 3-D-Glucosyl-1,2-diacylglycerol; 2-Acyl-3-O-(beta-D-galactosyl)-sn-glycerol; 1,2-Diacyl-3-[3-(alpha-D-N-acetylneuraminyl)-beta-D-galactosyl]-sn-glycerol; 3-beta-D-Galactosyl-sn-glycerol; Digalactosyl-diacylglycerol; Acyl1-monogalactosyl-diacylglycerol; Diglucosyldiacylglycerol; Glycerophosphoglycoglycerolipid; Lipoteichoic acid; 1,2-Diacyl-3-alpha-D-glucosyl-sn-glycerol; alpha-Kojibiosyldiacylglycerol; UDP-6-sulfoquinovose; Sulfoquinovosyldiacylglycerol; Glycerophosphoglycoglycerolipid; Lipoteichoic acid; 1,2-Diacyl-3-O-[beta-D-galactosyl-(1->6)-beta-D-galactosyl]-sn-glycerol

[Related pathways]
Glycolysis / Gluconeogenesis; Fatty acid degradation; Glycerophospholipid metabolism
